Aminosugar metabolism in Paeniclostridium sordellii W2967
Subsystem of AGORA2 Paeniclostridium sordellii W2967, a genome-scale metabolic model of Paeniclostridium sordellii W2967, version 2.01. It holds 15 reactions and 18 genes.
Reactions are grouped by the subsystem they have in other AGORA2 strains.

1. UDP-N-Acetylglucosamine Diphosphorylase (UAGDP), EC 2.7.7.23
   N-Acetyl-D-glucosamine 1-phosphate + H+ + UTP -> Diphosphate + UDP-N-acetyl-alpha-D-glucosamine(2-)  (cytoplasm)
   Genes: Paeniclostridium_sordellii_W2967__.RAST.CDS.3260 and Paeniclostridium_sordellii_W2967__.RAST.CDS.3260

2. UDP-N-acetylglucosamine 2-epimerase (UAG2E), EC 5.1.3.14
   UDP-N-acetyl-alpha-D-glucosamine(2-) <-> UDP-N-acetyl-D-mannosamine  (cytoplasm)
   Genes: Paeniclostridium_sordellii_W2967__.RAST.CDS.1865 or Paeniclostridium_sordellii_W2967__.RAST.CDS.2123

3. beta-1,4-N-acetylmannosaminyltransferase (UACMAMAT), EC 2.4.1.187
   UDP-N-acetyl-D-mannosamine + Undecaprenyl diphospho N-acetyl-glucosamine <-> N-Acetyl-beta-D-mannosaminyl-1,4-N-acetyl-D- glucosaminyldiphosphoundecaprenol + H+ + UDP  (cytoplasm)
   Genes: Paeniclostridium_sordellii_W2967__.RAST.CDS.1861

4. UDP-N-acetyl-D-mannosamine oxidoreductase (UACMAMO), EC 1.1.1.336
   H2O + 2 NAD+ + UDP-N-acetyl-D-mannosamine -> 3 H+ + 2 NADH + UDP-N-acetyl-D-mannosaminouronate  (cytoplasm)
   Genes: Paeniclostridium_sordellii_W2967__.RAST.CDS.187

5. UDP-N-acetyl-D-glucosamine 2-epimerase (Hydrolysis) (UAG2EMA), EC 3.2.1.183, 5.1.3.14, 5.1.3.7
   H2O + UDP-N-acetyl-alpha-D-glucosamine(2-) <-> N-acetyl-D-mannosamine + H+ + UDP  (cytoplasm)
   Genes: Paeniclostridium_sordellii_W2967__.RAST.CDS.1865 or Paeniclostridium_sordellii_W2967__.RAST.CDS.2123

6. N-acetylneuraminate synthase (ACNAMS), EC 2.5.1.56, 4.1.3.19
   N-acetyl-D-mannosamine + H2O + Phosphoenolpyruvate -> N-acetylneuraminate + phosphate  (cytoplasm)
   Genes: Paeniclostridium_sordellii_W2967__.RAST.CDS.2122

7. N-Acetylneuraminate lyase (ACNML), EC 4.1.3.3
   N-acetylneuraminate -> N-acetyl-D-mannosamine + Pyruvate  (cytoplasm)
   Genes: Paeniclostridium_sordellii_W2967__.RAST.CDS.2530

8. N-Acetyl-D-Mannosamine Kinase (AMANK), EC 2.7.1.60
   N-acetyl-D-mannosamine + ATP -> N-acetyl-D-mannosamine 6-phosphate(2-) + ADP + H+  (cytoplasm)
   Genes: Paeniclostridium_sordellii_W2967__.RAST.CDS.2527 or Paeniclostridium_sordellii_W2967__.RAST.CDS.2871 or Paeniclostridium_sordellii_W2967__.RAST.CDS.2882

9. N-acetylmannosamine 6-phosphate epimerase (AMANAPEr), EC 5.1.3.9
   N-acetyl-D-mannosamine 6-phosphate(2-) <-> N-acetyl-D-glucosamine 6-phosphate(2-)  (cytoplasm)
   Genes: Paeniclostridium_sordellii_W2967__.RAST.CDS.2531

10. N-Acetylglucosamine-6-Phosphate Deacetylase (AGDC), EC 3.5.1.25
   N-acetyl-D-glucosamine 6-phosphate(2-) + H2O -> Acetate + D-Glucosamine 6-phosphate  (cytoplasm)
   Genes: Paeniclostridium_sordellii_W2967__.RAST.CDS.3295

11. Glucosamine-6-Phosphate Deaminase (G6PDA), EC 3.5.99.6
   D-Glucosamine 6-phosphate + H2O -> D-Fructose 6-phosphate + Ammonium  (cytoplasm)
   Genes: Paeniclostridium_sordellii_W2967__.RAST.CDS.3294

12. Glutamine-Fructose-6-Phosphate Transaminase (GF6PTA), EC 2.6.1.16
   D-Fructose 6-phosphate + L-glutamine -> D-Glucosamine 6-phosphate + L-glutamate  (cytoplasm)
   Genes: Paeniclostridium_sordellii_W2967__.RAST.CDS.2959

13. CMP Sialic Acid Synthase (CMPSAS), EC 2.7.7.43
   N-acetylneuraminate + CTP -> CMP-N-acetyl-beta-neuraminate(2-) + Diphosphate  (cytoplasm)
   Genes: Paeniclostridium_sordellii_W2967__.RAST.CDS.2120

14. UDP-N-Acetylglucosamine 4-Epimerase (UAG4E), EC 5.1.3.7
   UDP-N-acetyl-alpha-D-glucosamine(2-) <-> UDP-N-acetyl-D-galactosamine(2-)  (cytoplasm)
   Genes: Paeniclostridium_sordellii_W2967__.RAST.CDS.1850

15. UDP-N-acetylglucosamine 1-carboxyvinyltransferase (EC 2.5.1.7) (UAGCVT_r)
   Phosphoenolpyruvate + UDP-N-acetyl-alpha-D-glucosamine(2-) <-> phosphate + UDP-N-acetyl-3-O-(1-carboxyvinyl)-D-glucosamine  (cytoplasm)
   Genes: Paeniclostridium_sordellii_W2967__.RAST.CDS.2957 or Paeniclostridium_sordellii_W2967__.RAST.CDS.1917

Genes: Paeniclostridium_sordellii_W2967__.RAST.CDS.2122, Paeniclostridium_sordellii_W2967__.RAST.CDS.2530, Paeniclostridium_sordellii_W2967__.RAST.CDS.3295, Paeniclostridium_sordellii_W2967__.RAST.CDS.2531, Paeniclostridium_sordellii_W2967__.RAST.CDS.2527, Paeniclostridium_sordellii_W2967__.RAST.CDS.2871, Paeniclostridium_sordellii_W2967__.RAST.CDS.2882, Paeniclostridium_sordellii_W2967__.RAST.CDS.2120, Paeniclostridium_sordellii_W2967__.RAST.CDS.3294, Paeniclostridium_sordellii_W2967__.RAST.CDS.2959, Paeniclostridium_sordellii_W2967__.RAST.CDS.1861, Paeniclostridium_sordellii_W2967__.RAST.CDS.187, Paeniclostridium_sordellii_W2967__.RAST.CDS.1865, Paeniclostridium_sordellii_W2967__.RAST.CDS.2123, Paeniclostridium_sordellii_W2967__.RAST.CDS.1850, Paeniclostridium_sordellii_W2967__.RAST.CDS.2957, Paeniclostridium_sordellii_W2967__.RAST.CDS.1917, Paeniclostridium_sordellii_W2967__.RAST.CDS.3260